Pathway: Glutathione metabolism - Serpentinimonas maccroryi
KEGG pathway cbab00480
Organism: Serpentinimonas maccroryi (Prokaryotes > Bacteria > Betaproteobacteria > Serpentinimonas)
Genes are placed on KEGG's reference pathway by orthology. The organism may not use every step.
Class: Metabolism > Metabolism of other amino acids

Glutathione biosynthesis, glutamate => glutathione (module M00118, complete in this genome):
1) L-Glutamate => gamma-L-Glutamyl-L-cysteine. ATP + L-Glutamate + L-Cysteine <=> ADP + Orthophosphate + gamma-L-Glutamyl-L-cysteine (R00894, EC 6.3.2.2). Catalysed by glutamate---cysteine ligase: SMCB_1808; glutamate---cysteine ligase / carboxylate-amine ligase: SMCB_0080.
2) gamma-L-Glutamyl-L-cysteine => Glutathione. ATP + gamma-L-Glutamyl-L-cysteine + Glycine <=> ADP + Orthophosphate + Glutathione (R00497, EC 6.3.2.3). Catalysed by glutathione synthase: gshB (SMCB_1807).

Further reactions:
  NADPH + Glutathione disulfide => NADP+ + Glutathione. 2 Glutathione + NADP+ <=> Glutathione disulfide + NADPH + H+ (R00115, EC 1.8.1.7). Catalysed by glutathione reductase (NADPH): SMCB_0212.
  Cys-Gly => Glycine + L-Cysteine. Cys-Gly + H2O <=> L-Cysteine + Glycine (R00899, EC 3.4.11.1, 3.4.11.2). Catalysed by leucyl aminopeptidase: SMCB_0301; aminopeptidase N: SMCB_1051.
  RX + Glutathione => R-S-Glutathione. RX + Glutathione <=> Halide + R-S-Glutathione (R03522, EC 2.5.1.18). Catalysed by glutathione S-transferase: SMCB_2075, SMCB_1045, SMCB_2006.
  R-S-Cysteinylglycine => S-Substituted L-cysteine + Glycine. R-S-Cysteinylglycine + H2O <=> S-Substituted L-cysteine + Glycine (R04951, EC 3.4.11.1, 3.4.11.2). Catalysed by leucyl aminopeptidase: SMCB_0301; aminopeptidase N: SMCB_1051.
  Glutathione => Glutathione disulfide. 2 Glutathione + ROOH <=> Glutathione disulfide + H2O + ROH (R12578, EC 1.11.1.27). Catalysed by glutaredoxin/glutathione-dependent peroxiredoxin: SMCB_2128.
  NADP+ => NADPH. Isocitrate + NADP+ <=> 2-Oxoglutarate + CO2 + NADPH + H+ (R00267, EC 1.1.1.42). Catalysed by isocitrate dehydrogenase: SMCB_0215, icd (SMCB_0570).
  NADP+ => NADPH. beta-D-Glucose 6-phosphate + NADP+ <=> D-Glucono-1,5-lactone 6-phosphate + NADPH + H+ (R02736, EC 1.1.1.363, 1.1.1.49). Catalysed by glucose-6-phosphate 1-dehydrogenase: zwf (SMCB_1038).

Modules complete in this genome:
  Glutathione biosynthesis, glutamate => glutathione (M00118)
